EMBL GEMs Bifidobacterium psychraerophilum LMG 21775: Oxidative Phosphorylation
Organism: Bifidobacterium psychraerophilum LMG 21775
10 reactions and 11 genes.
The model file names no subsystems; reactions are grouped by the subsystem or pathway that their identifiers have in BiGG, VMH, KEGG or MetaCyc, so a group may be only a fragment of its pathway.

1. Calcium transport via ABC system, EC 3.6.3.8
   ATP [cytosol] + H2O [cytosol] + Calcium [extracellular space] → ADP [cytosol] + Calcium [cytosol] + H+ [cytosol] + Phosphate [cytosol]
   Genes: WP_033496900.1 or WP_081884151.1

2. Cytochrome oxidase bd (ubiquinol-8: 2 protons)
   2 H+ [cytosol] + 0.5 O2 [cytosol] + Ubiquinol-8 [cytosol] → H2O [cytosol] + Ubiquinone-8 [cytosol] + 2 H+ [extracellular space]

3. Glucose dehydrogenase (ubiquinone-8 as acceptor) (periplasm)
   Ubiquinone-8 [cytosol] + D-Glucose [periplasm] + H2O [periplasm] → Ubiquinol-8 [cytosol] + D-Gluconate [periplasm] + H+ [periplasm]

4. NADPH Quinone Reductase (Ubiquinone-8)
   H+ + NADPH + Ubiquinone-8 → NADP+ + Ubiquinol-8  (cytosol)
   Genes: WP_033498263.1 or WP_081884357.1

5. NAD transhydrogenase, EC 1.6.1.3
   NAD+ + NADPH → NADH + NADP+  (cytosol)
   Genes: (WP_033496275.1 and WP_033496280.1) or (WP_033496275.1 and WP_033496277.1 and WP_033496280.1)

6. Pyruvate oxidase
   H2O + Pyruvate + Ubiquinone-8 → Acetate + CO2 + Ubiquinol-8  (cytosol)
   Genes: WP_051921305.1

7. NAD(P) transhydrogenase (periplasm), EC 1.6.1.1
   NADH [cytosol] + NADP+ [cytosol] + 2 H+ [periplasm] → 2 H+ [cytosol] + NAD+ [cytosol] + NADPH [cytosol]
   Genes: WP_033496275.1 and WP_033496280.1

8. Thioredoxin reductase (NADPH), EC 1.8.1.9
   H+ + NADPH + Oxidized thioredoxin → NADP+ + Reduced thioredoxin  (cytosol)
   Genes: WP_033496888.1 or WP_033498021.1 or WP_051921573.1

9. Trithionate Reductase
   Menaquinol 8 [cytosol] + Trithionate [periplasm] → 4 H+ [cytosol] + Menaquinone 8 [cytosol] + Sulfite [periplasm] + Thiosulfate [periplasm]

10. Thiosulfate Dehydrogenase menaquinone 8  periplasm
   Menaquinol 8 [cytosol] + 2 H+ [periplasm] + Thiosulfate [periplasm] → 2 H+ [cytosol] + Menaquinone 8 [cytosol] + Hydrogen sulfide [periplasm] + Sulfite [periplasm]

Genes: WP_033496900.1, WP_081884151.1, WP_033498263.1, WP_081884357.1, WP_033496275.1, WP_033496280.1, WP_033496277.1, WP_051921305.1, WP_033496888.1, WP_033498021.1, WP_051921573.1